Lipopolysaccharide biosynthesis in Aliidongia dinghuensis

Class: Bacterial outer membrane biogenesis. Proteins placed by automatic annotation (unreviewed entries).

Member: 3-deoxy-8-phosphooctulonate synthase (EC 2.5.1.55). Genes: kdsA (GCM10011611_20970, A0A8J2YT42)
  D-arabinose 5-phosphate + phosphoenolpyruvate + H2O = 3-deoxy-alpha-D-manno-2-octulosonate-8-phosphate + phosphate [RHEA:14053]
